Nitrogen metabolism in Lysinibacillus manganicus DSM 26584
Subsystem of EMBL GEMs Lysinibacillus manganicus DSM 26584, a genome-scale metabolic model of Lysinibacillus manganicus DSM 26584. It holds 6 reactions and 4 genes.
The model file names no subsystems; reactions are grouped by the subsystem or pathway that their identifiers have in BiGG, VMH, KEGG or MetaCyc, so a group may be only a fragment of its pathway.

1. Allantoinase, EC 3.5.2.5
   Allantoin + H2O => Allantoate + H+  (cytosol)
   Genes: WP_036184801.1 or WP_036184802.1

2. Carbamate kinase, EC 2.7.2.2
   ATP + CO2 + Ammonium <=> ADP + Carbamoyl phosphate + 2 H+  (cytosol)
   Genes: WP_036184833.1

3. Nitric oxide dioxygenase, EC 1.14.12.17
   NADH + 2 Nitric oxide + 2 O2 => H+ + NAD+ + 2 Nitrate  (cytosol)
   Genes: WP_036186575.1

4. Nitric oxide dioxygenase, EC 1.14.12.17
   NADPH + 2 Nitric oxide + 2 O2 => H+ + NADP+ + 2 Nitrate  (cytosol)
   Genes: WP_036186575.1

5. Nitrite Reductase (Ubiquinole-8, periplasm)
   3 Ubiquinol-8 [cytosol] + 2 H+ [periplasm] + Nitrite [periplasm] => 3 Ubiquinone-8 [cytosol] + 2 H2O [periplasm] + Ammonium [periplasm]

6. Oxamate transcarbamoylase, EC 2.1.3.5
   Oxalureate + Phosphate => Carbamoyl phosphate + Oxamate  (cytosol)